Lactobacillus_kitasatonis_MAG_01_testmultiplegenomes (TheMEMOLab/SalmonMicrobialGenomeAtlas_SMGA): NAD metabolism
Organism: Lactobacillus kitasatonis
10 reactions and 16 genes.

1. NAD Kinase (NADK), EC 2.7.1.23
   ATP + NAD+ => ADP + H+ + NADP+  (cytosol)
   Genes: Lactobacillus_kitasatonis_MAG_01__testmultiplegenomes.RAST.CDS.2024 or Lactobacillus_kitasatonis_MAG_01__testmultiplegenomes.RAST.CDS.1037

2. NAD kinase (dTTP) (NADK2), EC 2.7.1.23
   dTTP + NAD+ => dTDP + H+ + NADP+  (cytosol)
   Genes: Lactobacillus_kitasatonis_MAG_01__testmultiplegenomes.RAST.CDS.2024 or Lactobacillus_kitasatonis_MAG_01__testmultiplegenomes.RAST.CDS.1037

3. nicotinamide-nucleotide adenylyltransferase (NMNAT), EC 2.7.7.1, 2.7.7.18
   ATP + H+ + NMN => NAD+ + Diphosphate  (cytosol)
   Genes: Lactobacillus_kitasatonis_MAG_01__testmultiplegenomes.RAST.CDS.720

4. nicotinamidase (NNAM), EC 3.5.1.19
   H2O + Nicotinamide => Nicotinate + Ammonium  (cytosol)
   Genes: Lactobacillus_kitasatonis_MAG_01__testmultiplegenomes.RAST.CDS.1962 or Lactobacillus_kitasatonis_MAG_01__testmultiplegenomes.RAST.CDS.704 or Lactobacillus_kitasatonis_MAG_01__testmultiplegenomes.RAST.CDS.974

5. nicotinic acid mononucleotide pyrophosphorylase (NAMNPP), EC 6.3.4.21
   ATP + H2O + Nicotinate + 5-Phospho-alpha-D-ribose 1-diphosphate => ADP + Nicotinate D-ribonucleotide + phosphate + Diphosphate  (cytosol)
   Genes: Lactobacillus_kitasatonis_MAG_01__testmultiplegenomes.RAST.CDS.703 or Lactobacillus_kitasatonis_MAG_01__testmultiplegenomes.RAST.CDS.973 or Lactobacillus_kitasatonis_MAG_01__testmultiplegenomes.RAST.CDS.1586 or Lactobacillus_kitasatonis_MAG_01__testmultiplegenomes.RAST.CDS.972 or Lactobacillus_kitasatonis_MAG_01__testmultiplegenomes.RAST.CDS.405

6. Nicotinate-Nucleotide Adenylyltransferase (NNATr), EC 2.7.7.1, 2.7.7.18
   ATP + H+ + Nicotinate D-ribonucleotide => Deamino-NAD+ + Diphosphate  (cytosol)
   Genes: Lactobacillus_kitasatonis_MAG_01__testmultiplegenomes.RAST.CDS.720

7. NAD synthase (nh3) (NADS1), EC 6.3.1.5, 6.3.5.1
   ATP + Deamino-NAD+ + Ammonium => AMP + H+ + NAD+ + Diphosphate  (cytosol)
   Genes: Lactobacillus_kitasatonis_MAG_01__testmultiplegenomes.RAST.CDS.404

8. Nicotinate-nucleotide dimethylbenzimidazole phosphoribosyltransferase (NNDMBRT), EC 2.4.2.21
   5,6-Dimethylbenzimidazole + Nicotinate D-ribonucleotide => N1-(5-Phospho-alpha-D-ribosyl)-5,6-dimethylbenzimidazole + H+ + Nicotinate  (cytosol)

9. NAPRTase (NAPRT), EC 2.4.2.11
   H+ + Nicotinate + 5-Phospho-alpha-D-ribose 1-diphosphate => Nicotinate D-ribonucleotide + Diphosphate  (cytosol)
   Genes: Lactobacillus_kitasatonis_MAG_01__testmultiplegenomes.RAST.CDS.703 or Lactobacillus_kitasatonis_MAG_01__testmultiplegenomes.RAST.CDS.973 or Lactobacillus_kitasatonis_MAG_01__testmultiplegenomes.RAST.CDS.1586 or Lactobacillus_kitasatonis_MAG_01__testmultiplegenomes.RAST.CDS.405 or Lactobacillus_kitasatonis_MAG_01__testmultiplegenomes.RAST.CDS.972

10. Nicotinate D-Ribonucleotide Phosphohydrolase (NT5C), EC 3.1.3.-, 3.1.3.5
   H2O + Nicotinate D-ribonucleotide => Nicotinate D-ribonucleoside + phosphate  (cytosol)
   Genes: (Lactobacillus_kitasatonis_MAG_01__testmultiplegenomes.RAST.CDS.2184 or Lactobacillus_kitasatonis_MAG_01__testmultiplegenomes.RAST.CDS.2183) or (Lactobacillus_kitasatonis_MAG_01__testmultiplegenomes.RAST.CDS.23 or Lactobacillus_kitasatonis_MAG_01__testmultiplegenomes.RAST.CDS.1199)